Target: DNAJC1
Organism: Homo sapiens
Evidence: text mining, prediction, high-throughput screens or automatic expansion of pathway diagrams; not curated as such by hand
Identifier: Q96KC8
Protein name: DnaJ homolog subfamily C member 1

Text-mined or predicted regulation:
1. E2F4 (Transcription factor E2F4) regulates transcription of DNAJC1 [HTRIdb, PAZAR, DoRothEA confidence D; PMID 17531812]
2. Transcription factors without a cited paper, each regulates transcription of DNAJC1: CEBPA, CTCF, E2F1, EGR1, ESR1, FOS, FOXA1, FOXP1, GATA2, GATA3, HNF4A, PRDM14, SPI1, STAT1, TAL1, TFAP2C [PAZAR, DoRothEA confidence D]; ETS1 [JASPAR, PAZAR, DoRothEA confidence C]; MEIS2, RFX5, SETDB1, SMAD1, ZNF274 [ReMap, DoRothEA confidence D]